Pathway: Carbapenem biosynthesis - Lutibacter profundi
KEGG pathway lut00332
Organism: Lutibacter profundi (Prokaryotes > Bacteria > Bacteroidota > Lutibacter)
The steps and any description are KEGG's general ones. This genome's genes are matched to them by orthology.
Class: Metabolism > Biosynthesis of other secondary metabolites

[Reactions]
  L-Glutamate => L-Glutamyl 5-phosphate. ATP + L-Glutamate <=> ADP + L-Glutamyl 5-phosphate (R00239, EC 2.7.2.11). Catalysed by glutamate 5-kinase: Lupro_10895.
  L-Glutamyl 5-phosphate => L-Glutamate 5-semialdehyde. L-Glutamate 5-semialdehyde + Orthophosphate + NADP+ <=> L-Glutamyl 5-phosphate + NADPH + H+ (R03313, EC 1.2.1.41). Catalysed by glutamate-5-semialdehyde dehydrogenase: Lupro_10890.
